Lactucaxanthin biosynthesis

Organism: Oryza minuta
Source: Plant Reactome R-OMI-1119492; GO: xanthophyll biosynthetic process (GO:0016123)

Inferred computationally, by protein orthology, from the curated rice pathway; names of forms and residue numbers follow that pathway's proteins.

Parent pathway: Secondary metabolism

Steps in order:

Step 1. epsilon-ring hydroxylase
Inputs: epsilon-carotene + O2 + hydrogen donor
Outputs: epsilon,epsilon-carotene-3-diol + H2O + hydrogen acceptor
Takes place in: cytosol
Enzyme or catalyst: Homologues of epsilon hydroxylase (LOC_OS10G39930.1)
Where:
  Homologues of epsilon hydroxylase (LOC_OS10G39930.1) = any of MiLcomp137984_c0_seq3, MiLcomp137984_c0_seq7, MiLcomp137984_c0_seq2, MiLcomp137984_c0_seq6, MiLcomp88504_c0_seq1, MiLcomp88504_c0_seq2, MiLcomp137984_c0_seq4, MiLcomp137984_c0_seq5, MiLcomp137984_c0_seq1, MiLcomp132260_c0_seq1, MiLcomp137984_c0_seq8
Followed by: step 2

Step 2. epsilon-ring hydroxylase
Inputs: epsilon,epsilon-carotene-3-diol + O2 + hydrogen donor
Outputs: lactucaxanthin + H2O + hydrogen acceptor
Takes place in: cytosol
Enzyme or catalyst: Homologues of epsilon hydroxylase (LOC_OS10G39930.1)

Participating genes (11): MiLcomp132260_c0_seq1, MiLcomp137984_c0_seq1, MiLcomp137984_c0_seq2, MiLcomp137984_c0_seq3, MiLcomp137984_c0_seq4, MiLcomp137984_c0_seq5, MiLcomp137984_c0_seq6, MiLcomp137984_c0_seq7, MiLcomp137984_c0_seq8, MiLcomp88504_c0_seq1, MiLcomp88504_c0_seq2